AGORA2 Citrobacter amalonaticus FDAARGOS 166: Methionine and cysteine metabolism
Organism: Citrobacter amalonaticus FDAARGOS 166
20 reactions and 19 genes.

reaction | equation | compartment | EC | gene rule | PMID
homoserine O-succinyltransferase | L-homoserine + Succinyl-CoA => CoA + O-Succinyl-L-homoserine | cytosol | 2.3.1.46 | Citrobacter_amalonaticus_FDAARGOS_166__.RAST.CDS.1435 | -
O-succinylhomoserine lyase reversible | L-cysteine + O-Succinyl-L-homoserine <=> L-cystathionine + H+ + Succinate | cytosol | 4.2.99.9 | Citrobacter_amalonaticus_FDAARGOS_166__.RAST.CDS.1501 | -
cystathionine b-lyase | L-cystathionine + H2O => L-homocysteine + Ammonium + Pyruvate | cytosol | 4.4.1.8 | Citrobacter_amalonaticus_FDAARGOS_166__.RAST.CDS.2518 or Citrobacter_amalonaticus_FDAARGOS_166__.RAST.CDS.1002 | -
homocysteine S-methyltransferase | S-Adenosyl-L-methionine + L-homocysteine => S-Adenosyl-L-homocysteine + H+ + L-methionine | cytosol | 2.1.1.10 | Citrobacter_amalonaticus_FDAARGOS_166__.RAST.CDS.2879 | -
Methyltransferase | 5 Methyltetrahydropteroyltri L glutamate + S-Adenosyl-L-homocysteine + H+ <=> S-Adenosyl-L-methionine + Tetrahydropteroyltri L glutamate | cytosol | 2.1.1.- | Citrobacter_amalonaticus_FDAARGOS_166__.RAST.CDS.1627 | -
S-adenosylhomocysteine nucleosidase reversible | S-Adenosyl-L-homocysteine + H2O <=> Adenine + S-Ribosyl-L-homocysteine | cytosol | 3.2.2.9 | Citrobacter_amalonaticus_FDAARGOS_166__.RAST.CDS.2787 and Citrobacter_amalonaticus_FDAARGOS_166__.RAST.CDS.2787 | -
S-ribosylhomocysteine cleavage enzyme | S-Ribosyl-L-homocysteine => 4,5-dihydroxy-2,3-pentanedione + L-homocysteine | cytosol | 4.4.1.21 | Citrobacter_amalonaticus_FDAARGOS_166__.RAST.CDS.650 | -
Homocysteine Methyltransferase | L-homocysteine + S-Methyl-L-methionine => H+ + 2 L-methionine | cytosol | 2.1.1.10 | Citrobacter_amalonaticus_FDAARGOS_166__.RAST.CDS.2879 | -
Methionine Adenosyltransferase | ATP + H2O + L-methionine => S-Adenosyl-L-methionine + phosphate + Diphosphate | cytosol | 2.5.1.6 | Citrobacter_amalonaticus_FDAARGOS_166__.RAST.CDS.2580 | -
L-methionine-S-oxide reductase, reversible | L-Methionine Sulfoxide + Reduced thioredoxin <=> H2O + L-methionine + Oxidized thioredoxin | cytosol | 1.8.4.13, 1.8.4.14 | Citrobacter_amalonaticus_FDAARGOS_166__.RAST.CDS.1195 | -
5-MethyltetrahydrofolateL-homocysteine S-methyltransferase | 5-Methyltetrahydrofolate + L-homocysteine <=> H+ + L-methionine + 5,6,7,8-Tetrahydrofolate | cytosol | 2.1.1.13 | Citrobacter_amalonaticus_FDAARGOS_166__.RAST.CDS.1430 | -
cysteine synthase (Thiosulfate) | O-Acetyl-L-serine + Reduced thioredoxin + thiosulfate(2-) <=> Acetate + L-cysteine + H+ + Sulfite + Oxidized thioredoxin | cytosol | 2.5.1.47 | Citrobacter_amalonaticus_FDAARGOS_166__.RAST.CDS.3798 or Citrobacter_amalonaticus_FDAARGOS_166__.RAST.CDS.403 | -
Cysteine Desulfhydrase | L-cysteine + H2O => Hydrogen sulfide + Ammonium + Pyruvate | cytosol | 4.4.1.1 | Citrobacter_amalonaticus_FDAARGOS_166__.RAST.CDS.2518 or Citrobacter_amalonaticus_FDAARGOS_166__.RAST.CDS.1002 | -
cysteine synthase | O-Acetyl-L-serine + Hydrogen sulfide => Acetate + L-cysteine + H+ | cytosol | 2.5.1.47 | (Citrobacter_amalonaticus_FDAARGOS_166__.RAST.CDS.403 or Citrobacter_amalonaticus_FDAARGOS_166__.RAST.CDS.3798) or Citrobacter_amalonaticus_FDAARGOS_166__.RAST.CDS.411 | -
O-Acetyl-L-homoserine succinate-lyase (adding cysteine) | O-Acetyl-L-homoserine + L-cysteine => Acetate + L-cystathionine + H+ | cytosol | 2.5.1.48 | Citrobacter_amalonaticus_FDAARGOS_166__.RAST.CDS.1501 | -
5 methyltetrahydropteroyltriglutamate homocysteine S methyltransferase | 5 Methyltetrahydropteroyltri L glutamate + L-homocysteine => L-methionine + Tetrahydropteroyltri L glutamate | cytosol | 2.1.1.14 | Citrobacter_amalonaticus_FDAARGOS_166__.RAST.CDS.1627 | -
O-succinylhomoserine lyase (elimination), reversible | H2O + O-Succinyl-L-homoserine <=> 2-Oxobutanoate + H+ + Ammonium + Succinate | cytosol | 4.2.99.9 | Citrobacter_amalonaticus_FDAARGOS_166__.RAST.CDS.1501 | -
RE3009C | Phosphoadenosine phosphosulfate + Reduced thioredoxin => 2 H+ + adenosine 3,5-bismonophosphate(4-) + Sulfite + Oxidized thioredoxin | cytosol | - | unknown gene and Citrobacter_amalonaticus_FDAARGOS_166__.RAST.CDS.725 | -
Serine acetyltransferase (EC 2.3.1.30) | Acetyl-CoA + L-serine => O-Acetyl-L-serine + CoA | cytosol | 2.3.1.30 | Citrobacter_amalonaticus_FDAARGOS_166__.RAST.CDS.1875 | -
L-Serine Ammonia-Lyase Ec:4.3.1.17 | L-serine => Ammonium + Pyruvate | cytosol | 4.3.1.17 | (Citrobacter_amalonaticus_FDAARGOS_166__.RAST.CDS.2359 or Citrobacter_amalonaticus_FDAARGOS_166__.RAST.CDS.4405 or Citrobacter_amalonaticus_FDAARGOS_166__.RAST.CDS.761) and (Citrobacter_amalonaticus_FDAARGOS_166__.RAST.CDS.2359 or Citrobacter_amalonaticus_FDAARGOS_166__.RAST.CDS.761 or Citrobacter_amalonaticus_FDAARGOS_166__.RAST.CDS.4405) | -

Genes: Citrobacter_amalonaticus_FDAARGOS_166__.RAST.CDS.1627, Citrobacter_amalonaticus_FDAARGOS_166__.RAST.CDS.2787, Citrobacter_amalonaticus_FDAARGOS_166__.RAST.CDS.2518, Citrobacter_amalonaticus_FDAARGOS_166__.RAST.CDS.1002, Citrobacter_amalonaticus_FDAARGOS_166__.RAST.CDS.403, Citrobacter_amalonaticus_FDAARGOS_166__.RAST.CDS.3798, Citrobacter_amalonaticus_FDAARGOS_166__.RAST.CDS.411, Citrobacter_amalonaticus_FDAARGOS_166__.RAST.CDS.2879, Citrobacter_amalonaticus_FDAARGOS_166__.RAST.CDS.1435, Citrobacter_amalonaticus_FDAARGOS_166__.RAST.CDS.2580, Citrobacter_amalonaticus_FDAARGOS_166__.RAST.CDS.1501, Citrobacter_amalonaticus_FDAARGOS_166__.RAST.CDS.1195, Citrobacter_amalonaticus_FDAARGOS_166__.RAST.CDS.1430, Citrobacter_amalonaticus_FDAARGOS_166__.RAST.CDS.725, Citrobacter_amalonaticus_FDAARGOS_166__.RAST.CDS.650, Citrobacter_amalonaticus_FDAARGOS_166__.RAST.CDS.1875, Citrobacter_amalonaticus_FDAARGOS_166__.RAST.CDS.2359, Citrobacter_amalonaticus_FDAARGOS_166__.RAST.CDS.4405, Citrobacter_amalonaticus_FDAARGOS_166__.RAST.CDS.761